L-proline degradation into L-glutamate in Glossina austeni

Class: Amino-acid degradation. Proteins placed by automatic annotation (unreviewed entries).

Sub-pathway: L-glutamate from L-proline
Step 2 of 2: L-glutamate gamma-semialdehyde dehydrogenase (EC 1.2.1.88). Genes: GAUT012106 (A0A1A9UQH1)
  L-glutamate 5-semialdehyde + NAD(+) + H2O = L-glutamate + NADH + 2 H(+) [RHEA:30235]
